Organism: Geomesophilobacter sediminis. Proteins placed by automatic annotation (unreviewed entries).

Sub-pathway: IMP from hypoxanthine
Step 1 of 1: hypoxanthine phosphoribosyltransferase (EC 2.4.2.8). Genes: hpt (JFN93_06895, A0A8J7IPQ1)
  GMP + diphosphate = guanine + 5-phospho-alpha-D-ribose 1-diphosphate [RHEA:25424]
  IMP + diphosphate = hypoxanthine + 5-phospho-alpha-D-ribose 1-diphosphate [RHEA:17973]

Pathway: IMP biosynthesis via salvage pathway (purine metabolism) in Geomesophilobacter sediminis.
